Gm4631
Organism: Mus musculus (translated from human by orthology)
Evidence: text mining, prediction, high-throughput screens or automatic expansion of pathway diagrams; not curated as such by hand
Identifier: A2ART4

Text-mined or predicted regulation:
1. Transcription factors without a cited paper, each regulates transcription of Gm4631: Cebpa [HOCOMOCO, PAZAR, DoRothEA confidence C]; Ctcf, Egr1, Ets1, Fos, Hnf4a, Prdm14, Sox2, Tfap2c [PAZAR, DoRothEA confidence D]